Pentose phosphate pathway in Paenibacillus lutrae

Class: Carbohydrate degradation. Proteins placed by automatic annotation (unreviewed entries).

Sub-pathway: D-glyceraldehyde 3-phosphate and beta-D-fructose 6-phosphate from D-ribose 5-phosphate and D-xylulose 5-phosphate (non-oxidative stage)
Step 2 of 3: transaldolase (EC 2.2.1.2). Genes: fsa (EDM21_03075, A0A7X3JY29)
  D-sedoheptulose 7-phosphate + D-glyceraldehyde 3-phosphate = D-erythrose 4-phosphate + beta-D-fructose 6-phosphate [RHEA:17053]

Sub-pathway: D-ribulose 5-phosphate from D-glucose 6-phosphate (oxidative stage)
Step 1 of 3: glucose-6-phosphate dehydrogenase (NADP(+)) (EC 1.1.1.49); glucose-6-phosphate dehydrogenase [NAD(P)(+)] (EC 1.1.1.363). Genes: zwf (EDM21_20150, A0A7X3FLI2)
  D-glucose 6-phosphate + NADP(+) = 6-phospho-D-glucono-1,5-lactone + NADPH + H(+) [RHEA:15841]
Step 3 of 3: phosphogluconate dehydrogenase (NADP(+)-dependent, decarboxylating) (EC 1.1.1.44). Genes: gndA (EDM21_07035, A0A7X3FGI1)
  6-phospho-D-gluconate + NADP(+) = D-ribulose 5-phosphate + CO2 + NADPH [RHEA:10116]
